UDP-N-acetyl-D-glucosamine biosynthesis II

Organism: Nelumbo nucifera
Source: SacredlotusCyc enzyme list, placed on PMN pathways by enzyme name (computationally predicted pathway/genome database)

Identifier: UDPNACETYLGALSYN-PWY
Synonyms: UDP-N-acetylgalactosamine biosynthesis; hexosamine biosynthetic pathway
Pathway class: UDP-N-acetyl-D-glucosamine Biosynthesis
Evidence in the reference record: computational

Summary (from the reference record of this pathway):
General Information: UDP-N-acetyl-α-D-glucosamine (UDP-GlcNAc) plays an important role in protein and lipid glycosylation in eukaryotes. The glycans on cell surface glycoproteins are instrumental for cell-cell or cell-matrix interactions, although their exact function is poorly understood [PMID 8278542]. Asn (N)-linked glycans (N-glycans) are components of most membrane-associated and secreted proteins in eukaryotic cells. N-glycans are assembled by the initial step of the transfer of a synthesized dolichol-linked oligosaccharide precursor en bloc to a nascent polypeptide chain in the endoplasmic reticulum (see dolichyl-diphosphooligosaccharide biosynthesis) [PMID 17138701]. UDP-GlcNAc also involves the generation of glycosylphosphatidylinositol linkers for anchoring a variety of cell surface molecules to the plasma membrane. Glycosylphosphatidylinositol assembly initiates with the transfer of GlcNAc from UDP-GlcNAc to an L-1-phosphatidyl-inositol (see reaction an L-1-phosphatidyl-inositol + UDP-N-acetyl-α-D-glucosamine = a 6-(N-acetyl-α-D-glucosaminyl)-1-phosphatidyl-1D-myo-inositol + UDP + H+) [PMID 15772281], which is catalyzed by O-linked N-acetylglucosamine transferases (OGTs). OGT activity is required during gametogenesis and embryogenesis [PMID 12136030]. Generation of UDP-GlcNAc is possible by both de novo synthesis (this pathway) and salvage pathways, and the respective enzymes have been identified. In Arabidopsis, enzymes have been predicted to catalyze all the steps of this pathway, but their catalytic activities remain to be ascertained.

Reactions in order:
1. D-glucopyranose + ATP => D-glucopyranose 6-phosphate + ADP + H+ (EC 2.7.1.1, 2.7.1.2; GLUCOKIN-RXN)
   enzyme: hexokinase, encoded by LOC104604479, LOC104605346, LOC104607580, LOC104605375, LOC104589874, LOC104608892, LOC104608947, LOC104592043
2. α-D-glucose 6-phosphate <=> β-D-fructofuranose 6-phosphate (EC 5.3.1.9; PGLUCISOM-RXN)
   enzyme: glucose-6-phosphate isomerase, encoded by LOC104601885, LOC109113970, LOC104603808, LOC104595713, LOC104608602
3. L-glutamine + β-D-fructofuranose 6-phosphate <=> L-glutamate + D-glucosamine 6-phosphate (EC 2.6.1.16; L-GLN-FRUCT-6-P-AMINOTRANS-RXN)
   no enzyme is linked to this step in the database
4. D-glucosamine 6-phosphate + acetyl-CoA => N-acetyl-D-glucosamine 6-phosphate + H+ + coenzyme A (EC 2.3.1.4; GLUCOSAMINEPNACETYLTRANS-RXN)
   enzyme: glucosamine-6-phosphate acetyltransferase, encoded by LOC104607671
5. N-acetyl-D-glucosamine 6-phosphate => N-acetyl-α-D-glucosamine 1-phosphate (EC 5.4.2.3; PHOSACETYLGLUCOSAMINEMUT-RXN)
   enzyme: phosphoacetylglucosamine mutase, encoded by LOC104610445, LOC104591068
6. UTP + N-acetyl-α-D-glucosamine 1-phosphate + H+ => UDP-N-acetyl-α-D-glucosamine + diphosphate (EC 2.7.7.23; NAG1P-URIDYLTRANS-RXN)
   enzyme: N-acetylglucosamine-1-phosphate uridyltransferase, encoded by LOC104599693

Genes (17): LOC104604479, LOC104605346, LOC104607580, LOC104605375, LOC104589874, LOC104608892, LOC104608947, LOC104592043, LOC104601885, LOC109113970, LOC104603808, LOC104595713, LOC104608602, LOC104607671, LOC104610445, LOC104591068, LOC104599693
